Organism: Ananas comosus
Source: MapMan bin assignment (PLAZA 5.0)

Genes assigned to this bin (1):
- LOC109729027 (nicotinamide/nicotinic acid mononucleotide adenylyltransferase)

MapMan bin: Coenzyme metabolism > NAD/NADP biosynthesis > nicotinamide/nicotinate mononucleotide adenylyltransferase
Identifier: 7.9.3
Parent bin: Coenzyme metabolism > NAD/NADP biosynthesis
